Fatty acid and lipid metabolism

Organism: Oryza nivara
Source: Plant Reactome R-ONI-3906998; GO: lipid metabolic process (GO:0006629)

Inferred computationally, by protein orthology, from the curated rice pathway; names of forms and residue numbers follow that pathway's proteins.

Parent pathway: Metabolism and regulation
Contains the pathways:
- Choline biosynthesis I (followed by: Choline biosynthesis III)
- Choline biosynthesis III
- Acyl-CoA synthetase pathway
- Cholesterol biosynthesis I
- Cholesterol biosynthesis II (via 24,25-dihydrolanosterol)
- Cholesterol biosynthesis III (via desmosterol)
- Glycolipid desaturation
- Lipid-A-precursor biosynthesis
- Cardiolipin biosynthesis
- Phospholipid biosynthesis I
- Sphingolipid metabolism

Members (sub-pathways included) (74): ONIVA01G00170, ONIVA01G00190, ONIVA01G01390, ONIVA01G05180, ONIVA01G30210, ONIVA01G30680, ONIVA01G31440, ONIVA01G33030, ONIVA01G35560, ONIVA01G35980, ONIVA01G37940, ONIVA01G37950, ONIVA01G38400, ONIVA01G38640, ONIVA01G38930, ONIVA01G48700, ONIVA01G48710, ONIVA01G49420, ONIVA01G51710, ONIVA02G01360, ONIVA02G05910, ONIVA02G24280, ONIVA02G27900, ONIVA02G28930, ONIVA02G31980, ONIVA02G33000, ONIVA02G34200, ONIVA02G39050, ONIVA03G11420, ONIVA03G12750, ONIVA03G14710, ONIVA03G21770, ONIVA03G39410, ONIVA04G28480, ONIVA05G05250, ONIVA05G11870, ONIVA05G22160, ONIVA05G22610, ONIVA05G24680, ONIVA05G25910, ONIVA05G26330, ONIVA06G04620, ONIVA06G07770, ONIVA06G09350, ONIVA06G15630, ONIVA06G24160, ONIVA06G24170, ONIVA07G06490, ONIVA07G07140, ONIVA07G08180, ONIVA07G09610, ONIVA07G12230, ONIVA07G22580, ONIVA07G27130, ONIVA08G03720, ONIVA09G10240, ONIVA09G11600, ONIVA09G11930, ONIVA09G19390, ONIVA10G00630, ONIVA10G05350, ONIVA10G12700, ONIVA10G16390, ONIVA11G14460, ONIVA11G20700, ONIVA11G23310, ONIVA12G00370, ONIVA12G00730, ONIVA12G03850, ONIVA12G09060, ONIVA12G09090, ONIVA12G12740, ONIVA12G13500, PSD2